Pathway: Nucleotide excision repair - Marinomonas sp. MWYL1
KEGG pathway mmw03420
Organism: Marinomonas sp. MWYL1 (Prokaryotes > Bacteria > other Gammaproteobacteria > Marinomonas)
Projected from a reference pathway through KEGG orthologs, so not all of it need apply to this organism.
Class: Genetic Information Processing > Replication and repair

Genes
  Mmwyl1_1709: transcription-repair coupling factor [K03723; EC 5.6.2.4]
  Mmwyl1_4249: excinuclease ABC, A subunit [K03701]
  Mmwyl1_3217: excinuclease ABC, B subunit [K03702]
  Mmwyl1_3241: excinuclease ABC, C subunit [K03703]
  Mmwyl1_2436: UvrD/REP helicase [K03657; EC 5.6.2.4]
  Mmwyl1_4444: UvrD/REP helicase [K03657; EC 5.6.2.4]
  Mmwyl1_0280: DNA polymerase I [K02335; EC 2.7.7.7]
  Mmwyl1_3405: DNA ligase, NAD-dependent [K01972; EC 6.5.1.2]
